Organism: Oryza sativa ssp. japonica
Source: MapMan bin assignment (PLAZA 5.0)

Protein (3):
LOC4326564, LOC4335578, LOC4339275

Protein (2):
- LOC4325759 (protein OSB2, chloroplastic)
- LOC4333513 (protein OSB2, chloroplastic)

MapMan bin: Cell cycle organisation > organellar DNA replication > single-stranded DNA (ssDNA) maintenance
Identifier: 13.5.5
Parent bin: Cell cycle organisation > organellar DNA replication
Child terms with annotated genes: Cell cycle organisation > organellar DNA replication > single-stranded DNA (ssDNA) maintenance > ssDNA-binding protein (SSB) (3); Cell cycle organisation > organellar DNA replication > single-stranded DNA (ssDNA) maintenance > ssDNA-binding protein (OSB) (2)
